One subsystem of AGORA2 Bacteroides thetaiotaomicron ERR1022413, a genome-scale metabolic model of Bacteroides thetaiotaomicron ERR1022413, version 2.01: 9 reactions and 7 genes.

reaction | equation | compartment | EC | gene rule | PMID
DCMP Deaminase | dCMP + H2O + H+ <=> dUMP + Ammonium | cytosol | 3.5.4.12 | ERR1022413.contigs.RAST.CDS.536 | -
5-Nucleotidase (dUMP) | dUMP + H2O => Deoxyuridine + phosphate | cytosol | 3.1.3.5, 3.1.3.89 | (ERR1022413.contigs.RAST.CDS.225 or ERR1022413.contigs.RAST.CDS.1693 or ERR1022413.contigs.RAST.CDS.224) or ERR1022413.contigs.RAST.CDS.4603 | -
DUTP Diphosphatase | dUTP + H2O => dUMP + H+ + Diphosphate | cytosol | 3.6.1.-, 3.6.1.23, 3.6.1.9 | ERR1022413.contigs.RAST.CDS.640 | -
5-Nucleotidase (UMP) | H2O + UMP => phosphate + Uridine | cytosol | 3.1.3.5 | ERR1022413.contigs.RAST.CDS.224 or ERR1022413.contigs.RAST.CDS.1693 or ERR1022413.contigs.RAST.CDS.225 | -
5-Nucleotidase (dCMP) | dCMP + H2O => Deoxycytidine + phosphate | cytosol | 3.1.3.5, 3.1.3.89 | ERR1022413.contigs.RAST.CDS.1693 or ERR1022413.contigs.RAST.CDS.224 or ERR1022413.contigs.RAST.CDS.225 | -
Deoxycytidine Deaminase | Deoxycytidine + H2O + H+ => Deoxyuridine + Ammonium | cytosol | 3.5.4.5 | ERR1022413.contigs.RAST.CDS.821 | -
5-Nucleotidase (CMP) | CMP + H2O => Cytidine + phosphate | cytosol | 3.1.3.5, 3.1.3.91 | ERR1022413.contigs.RAST.CDS.225 or ERR1022413.contigs.RAST.CDS.224 or ERR1022413.contigs.RAST.CDS.1693 | -
Cytidine Deaminase | Cytidine + H2O + H+ => Ammonium + Uridine | cytosol | 3.5.4.5 | ERR1022413.contigs.RAST.CDS.821 | -
5-Nucleotidase (dTMP) | dTMP + H2O => phosphate + Thymidine | cytosol | 3.1.3.35, 3.1.3.5, 3.1.3.89 | ERR1022413.contigs.RAST.CDS.1693 or ERR1022413.contigs.RAST.CDS.224 or ERR1022413.contigs.RAST.CDS.225 | -

Genes: ERR1022413.contigs.RAST.CDS.821, ERR1022413.contigs.RAST.CDS.536, ERR1022413.contigs.RAST.CDS.640, ERR1022413.contigs.RAST.CDS.225, ERR1022413.contigs.RAST.CDS.1693, ERR1022413.contigs.RAST.CDS.224, ERR1022413.contigs.RAST.CDS.4603

Subsystem: Pyrimidine catabolism